Molybdopterin biosynthesis in Pseudooceanicola nitratireducens

Class: Cofactor biosynthesis. Proteins placed by automatic annotation (unreviewed entries).

Member: molybdopterin synthase (EC 2.8.1.12). Genes: SAMN05421762_1075 (A0A1I1JT28)
  2 [molybdopterin-synthase sulfur-carrier protein]-C-terminal-Gly-aminoethanethioate + cyclic pyranopterin phosphate + H2O = molybdopterin + 2 [molybdopterin-synthase sulfur-carrier protein]-C-terminal Gly-Gly + 2 H(+) [RHEA:26333]
Member: molybdopterin molybdotransferase (EC 2.10.1.1). Genes: SAMN05421762_2272 (A0A1I1M666)
  adenylyl-molybdopterin + molybdate = Mo-molybdopterin + AMP + H(+) [RHEA:35047]
Member: GTP 3',8-cyclase (EC 4.1.99.22). Genes: moaA (SAMN05421762_2541, A0A1I1MQB9)
  GTP + AH2 + S-adenosyl-L-methionine = (8S)-3',8-cyclo-7,8-dihydroguanosine 5'-triphosphate + 5'-deoxyadenosine + L-methionine + A + H(+) [RHEA:49576]
Member: cyclic pyranopterin monophosphate synthase (EC 4.6.1.17). Genes: moaC (SAMN05421762_2271, A0A1I1M7D0)
  (8S)-3',8-cyclo-7,8-dihydroguanosine 5'-triphosphate = cyclic pyranopterin phosphate + diphosphate [RHEA:49580]
Other members. Genes: SAMN05421762_0690 (A0A1I1IJR0), SAMN05421762_2456 (A0A1I1MR50)
